Organism: Zea mays
Source: MapMan bin assignment (PLAZA 5.0)

NADH dehydrogenase-like (NDH) complex (44):
LOC100216780, LOC100217145, LOC100273120, LOC100273459, LOC100274094, LOC100274305, LOC100275158, LOC100275650, LOC100275810, LOC100275885, LOC100276340, LOC100276619, LOC100277223, LOC100277231, LOC100277720, LOC100277891, LOC100278234, LOC100278292, LOC100280498, LOC100281701, LOC100282476, LOC100282887, LOC100284607, LOC103627333, LOC103629299,
LOC103629384, LOC103630297, LOC103633537, LOC103634474, LOC103636267, LOC103640914, LOC103644004, LOC103646199, LOC103651360, LOC103653300, LOC542185, ndhK, ndhL_0, Zm00001eb039090, Zm00001eb039120, Zm00001eb105200, Zm00001eb145680, Zm00001eb427570, Zm00001eb435410

Non-heme diiron quinol oxidase (2):
LOC100284413, LOC100273671

MapMan bin: Photosynthesis > photophosphorylation > chlororespiration
Identifier: 1.1.8
Parent bin: Photosynthesis > photophosphorylation
Child terms with annotated genes: Photosynthesis > photophosphorylation > chlororespiration > NADH dehydrogenase-like (NDH) complex (44); Photosynthesis > photophosphorylation > chlororespiration > non-heme diiron quinol oxidase (PTOX) (2)
